A KEGG organism pathway
Organism: Kwoniella botswanensis (Eukaryotes > Fungi > Basidiomycetes > Tremellomycetes)
Derived from the reference map by orthology, which does not show that the pathway is active here.
Only part of this genome's gene assignments is listed here.

## Reactions
* Urea => CO2. Urea + H2O <=> CO2 + 2 Ammonia (R00131, EC 3.5.1.5). Catalysed by urease: L199_000954 (90011941).
* Urea => HCO3-. Urea + 2 H2O <=> HCO3- + 2 Ammonia (R13420, EC 3.5.1.5). Catalysed by urease: L199_000954.

Name of this pathway: Atrazine degradation - Kwoniella botswanensis
KEGG pathway kbo00791
Class: Metabolism > Xenobiotics biodegradation and metabolism
